Pathway: Ascorbate and aldarate metabolism - Shewanella baltica OS195
KEGG pathway sbn00053
Organism: Shewanella baltica OS195 (Prokaryotes > Bacteria > other Gammaproteobacteria > Shewanella)
Projected from a reference pathway through KEGG orthologs, so not all of it need apply to this organism.
Class: Metabolism > Carbohydrate metabolism

UDP-GlcA/GalA biosynthesis, UDP-Glc => UDP-GlcA => UDP-GalA (module M00999, complete in this genome):
1) UDP-glucose => UDP-glucuronate. UDP-glucose + H2O + 2 NAD+ <=> UDP-glucuronate + 2 NADH + 2 H+ (R00286, EC 1.1.1.22). Catalysed by UDPglucose 6-dehydrogenase: Sbal195_0592, Sbal195_3019, Sbal195_4468.
2) UDP-glucuronate <=> UDP-D-galacturonate (R01385, EC 5.1.3.6). Catalysed by UDP-glucuronate 4-epimerase: Sbal195_4469.

Modules complete in this genome:
  UDP-GlcA/GalA biosynthesis, UDP-Glc => UDP-GlcA => UDP-GalA (M00999)
